One subsystem of Path2Models BMID000000141104, a genome-scale metabolic model of Sorghum bicolor: 2 reactions and 3 genes.
The model assigns no subsystems; reactions are grouped by the KEGG pathway of their KEGG reaction, so a group may be only a fragment of its pathway. Arrows are two-way because the pipeline did not curate directions.

1. Pyridoxal 5-phosphate synthase, EC 4.3.3.6
   H(+) + pyridoxal 5'-phosphate + 3 H2O + L-glutamate + phosphate <=> D-ribulose 5-phosphate(2-) + L-glutamine zwitterion + D-glyceraldehyde 3-phosphate  (intracellular)
   Genes: SORBI_02g000720

2. O-Phospho-4-hydroxy-L-threonine phospho-lyase (adding water), EC 4.2.3.1
   H2O + 4-(phosphonooxy)-L-threonine <=> 4-hydroxy-L-threonine + phosphate  (intracellular)
   Genes: SORBI_03g031880 or SORBI_09g027430

Subsystem: Vitamin B6 metabolism